Organism: Theropithecus gelada. Proteins placed by automatic annotation (unreviewed entries).

Sub-pathway: protein N(6)-(lipoyl)lysine from lipoate
Step 2 of 2: lipoyl amidotransferase (EC 2.3.1.200). Genes: LIPT1 (A0A8D2ERW4)
  N(6)-[(R)-lipoyl]-L-lysyl-[glycine-cleavage complex H protein] + L-lysyl-[lipoyl-carrier protein] = L-lysyl-[glycine-cleavage complex H protein] + N(6)-[(R)-lipoyl]-L-lysyl-[lipoyl-carrier protein] [RHEA:16413]
  (R)-lipoyl-5'-AMP + L-lysyl-[lipoyl-carrier protein] = N(6)-[(R)-lipoyl]-L-lysyl-[lipoyl-carrier protein] + AMP + 2 H(+) [RHEA:20473]

Pathway: protein lipoylation via exogenous pathway (protein modification) in Theropithecus gelada.
